Oxidative phosphorylation in Saccharomyces arboricola H-6

Class: Energy metabolism. Proteins placed by automatic annotation (unreviewed entries).

Other members. Genes: SU7_1439 (J8LMU3), SU7_2378 (J8Q1U5), SU7_1083 (J8Q2B6), SU7_0533 (J8Q3X4)
